AGORA2 Cardiobacterium hominis 612 ETAR 1001 5485 127101: Lysine metabolism
Organism: Cardiobacterium hominis 612 ETAR 1001 5485 127101
9 reactions and 5 genes.

1. dihydrodipicolinate synthase (DHDPS), EC 4.3.3.7
   L-Aspartate 4-semialdehyde + Pyruvate -> 2,3-Dihydrodipicolinate + 2 H2O + H+  (cytosol)

2. Dihydrodipicolinate reductase (NADPH), reversible (DHDPRyr), EC 1.3.1.26
   2,3-Dihydrodipicolinate + H+ + NADPH <-> NADP+ + 2,3,4,5-Tetrahydrodipicolinate  (cytosol)

3. 2,3,4,5-Tetrahydrodipicolinate conversion to L-2-Amino-6-oxopimelate (spontaneous) (L2A6OD2s)
   H2O + H+ + 2,3,4,5-Tetrahydrodipicolinate -> L-2-Amino-6-oxopimelate  (cytosol)

4. L-2-Amino-6-oxopimelate conversion to 2,3,4,5-Tetrahydrodipicolinate (spontaneous) (L2A6ODs)
   L-2-Amino-6-oxopimelate -> H2O + H+ + 2,3,4,5-Tetrahydrodipicolinate  (cytosol)

5. tetrahydrodipicolinate succinylase (THDPS), EC 2.3.1.117
   H2O + Succinyl-CoA + 2,3,4,5-Tetrahydrodipicolinate -> CoA + N-Succinyl-2-L-amino-6-oxoheptanedioate  (cytosol)
   Genes: ADB55_RS05025

6. succinyl-diaminopimelate desuccinylase (SDPDS), EC 3.5.1.18
   H2O + N-Succinyl-LL-2,6-diaminoheptanedioate -> LL-2,6-Diaminoheptanedioate + Succinate  (cytosol)
   Genes: ADB55_RS06445

7. diaminopimelate epimerase (DAPE), EC 5.1.1.7
   LL-2,6-Diaminoheptanedioate <-> meso-2,6-Diaminoheptanedioate  (cytosol)
   Genes: ADB55_RS03920

8. diaminopimelate decarboxylase (DAPDC), EC 4.1.1.20
   meso-2,6-Diaminoheptanedioate + H+ -> CO2 + L-lysine  (cytosol)
   Genes: ADB55_RS06000

9. Lysine 2,3-aminomutase (EC 5.4.3.2) (LYSAM)
   L-lysine <-> (3S)-3,6-Diaminohexanoate  (cytosol)
   Genes: ADB55_RS04620